MapMan bin: Plant reproduction > flowering > flowering modulation > FRI-C transcription effector complex > stabilizing component FRL1
Species: Spirodela polyrhiza
Database: MapMan bin assignment (MapMan store resource 545)
Identifier: 28.1.3.4.3
Parent bin: Plant reproduction > flowering > flowering modulation > FRI-C transcription effector complex

Genes assigned to this bin (1):
- spipo2g0075700
